Organism: Glycine max
Source: MapMan bin assignment (PLAZA 5.0)

Cofactor (2):
LOC100527822 LOC100500215

Cofactor (1):
LOC100500664

Cofactor (2):
LOC100812076 LOC100793943

Cofactor (2):
- LOC100814866 (tubulin-folding cofactor D)
- LOC100792992 (tubulin-folding cofactor D)

Cofactor (3):
Glyma.15G127633 Glyma.15G127567 Glyma.09G021200

MapMan bin: Cytoskeleton organisation > actin and tubulin folding > post-CCT Tubulin folding pathway > TFC tubulin folding cofactors
Identifier: 20.3.3.1
Parent bin: Cytoskeleton organisation > actin and tubulin folding > post-CCT Tubulin folding pathway
Child terms with annotated genes: Cytoskeleton organisation > actin and tubulin folding > post-CCT Tubulin folding pathway > TFC tubulin folding cofactors > cofactor (TFC-A) (2); Cytoskeleton organisation > actin and tubulin folding > post-CCT Tubulin folding pathway > TFC tubulin folding cofactors > cofactor (TFC-B) (1); Cytoskeleton organisation > actin and tubulin folding > post-CCT Tubulin folding pathway > TFC tubulin folding cofactors > cofactor (TFC-C) (2); Cytoskeleton organisation > actin and tubulin folding > post-CCT Tubulin folding pathway > TFC tubulin folding cofactors > cofactor (TFC-D) (2); Cytoskeleton organisation > actin and tubulin folding > post-CCT Tubulin folding pathway > TFC tubulin folding cofactors > cofactor (TFC-E) (3)
